A KEGG organism pathway
Organism: Mycobacterium saskatchewanense (Prokaryotes > Bacteria > Actinomycetota > Mycobacterium)
Derived from the reference map by orthology, which does not show that the pathway is active here.

Reaction sequence 1
Step 1: Ammonia => L-Glutamine. ATP + L-Glutamate + Ammonia <=> ADP + Orthophosphate + L-Glutamine (R00253, EC 6.3.1.2). Catalysed by glutamine synthetase: glnA4 (MSAS_54310), glnA1_1 (MSAS_05140), glnN (MSAS_05320), glnA3 (MSAS_07600), glnA1_2 (MSAS_11730), glnA2 (MSAS_11840), glnT (MSAS_12870), MSAS_13100, MSAS_33880.
Step 2: L-Glutamine => Carbamoyl phosphate. 2 ATP + L-Glutamine + HCO3- + H2O <=> 2 ADP + Orthophosphate + L-Glutamate + Carbamoyl phosphate (R00575, EC 6.3.5.5). Catalysed by carbamoyl-phosphate synthase large subunit: carB (MSAS_01610); carbamoyl-phosphate synthase small subunit: carA (MSAS_01600).
Step 3: Carbamoyl phosphate => L-Citrulline. Carbamoyl phosphate + L-Ornithine <=> Orthophosphate + L-Citrulline (R01398, EC 2.1.3.3). Catalysed by ornithine carbamoyltransferase: argF (MSAS_04480).
Step 4: L-Citrulline => N-(L-Arginino)succinate. ATP + L-Citrulline + L-Aspartate <=> AMP + Diphosphate + N-(L-Arginino)succinate (R01954, EC 6.3.4.5). Catalysed by argininosuccinate synthase: argG (MSAS_04500).
Step 5: N-(L-Arginino)succinate => L-Arginine. N-(L-Arginino)succinate <=> Fumarate + L-Arginine (R01086, EC 4.3.2.1). Catalysed by argininosuccinate lyase: argH (MSAS_04510).
Step 6: L-Arginine => CO2 + Ammonia. L-Arginine + 2 H2O <=> L-Ornithine + CO2 + 2 Ammonia (R13308, EC 3.5.3.27). Catalysed by arginine dihydrolase: MSAS_14620.

Reaction sequence 2
Step 1: L-Glutamate => N-Acetyl-L-glutamate. Acetyl-CoA + L-Glutamate <=> CoA + N-Acetyl-L-glutamate (R00259, EC 2.3.1.1). Catalysed by amino-acid N-acetyltransferase: MSAS_55520; glutamate N-acetyltransferase / amino-acid N-acetyltransferase: argJ (MSAS_04450); N-acetylglutamate synthase: MSAS_41440.
Step 2: N-Acetyl-L-glutamate => N-Acetyl-L-glutamate 5-phosphate. ATP + N-Acetyl-L-glutamate <=> ADP + N-Acetyl-L-glutamate 5-phosphate (R02649, EC 2.7.2.8). Catalysed by acetylglutamate kinase: argB (MSAS_04460).
Step 3: N-Acetyl-L-glutamate 5-phosphate => N-Acetyl-L-glutamate 5-semialdehyde. N-Acetyl-L-glutamate 5-semialdehyde + Orthophosphate + NADP+ <=> N-Acetyl-L-glutamate 5-phosphate + NADPH + H+ (R03443, EC 1.2.1.38). Catalysed by N-acetyl-gamma-glutamyl-phosphate reductase: argC (MSAS_04440).
Step 4: N-Acetyl-L-glutamate 5-semialdehyde => N-Acetylornithine. N-Acetylornithine + 2-Oxoglutarate <=> N-Acetyl-L-glutamate 5-semialdehyde + L-Glutamate (R02283, EC 2.6.1.11). Catalysed by acetylornithine/N-succinyldiaminopimelate aminotransferase: argD (MSAS_04470).
Step 5: N-Acetylornithine <=> L-Ornithine. N-Acetylornithine + L-Glutamate <=> L-Ornithine + N-Acetyl-L-glutamate (R02282, EC 2.3.1.35). Catalysed by glutamate N-acetyltransferase / amino-acid N-acetyltransferase: argJ.

Further reactions
  L-Glutamate <=> Ammonia. L-Glutamate + NAD+ + H2O <=> 2-Oxoglutarate + Ammonia + NADH + H+ (R00243, EC 1.4.1.2). Catalysed by glutamate dehydrogenase: gdh_1 (MSAS_16900).
  L-Arginine <=> L-Citrulline. L-Arginine + H2O <=> L-Citrulline + Ammonia (R00552, EC 3.5.3.6). Catalysed by arginine deiminase: arcA (MSAS_23540).
  L-Glutamine => Ammonia. L-Glutamine + H2O <=> L-Glutamate + Ammonia (R00256, EC 3.5.1.2, 6.3.5.5). Catalysed by carbamoyl-phosphate synthase large subunit: carB; carbamoyl-phosphate synthase small subunit: carA; phosphoribosylformylglycinamidine synthase subunit PurQ / glutaminase: purQ (MSAS_27410).
  Urea <=> Urea-1-carboxylate. ATP + Urea + HCO3- <=> ADP + Orthophosphate + Urea-1-carboxylate (R00774, EC 6.3.4.6). Catalysed by urea/guanidine carboxylase: MSAS_13140.
  Urea-1-carboxylate => CO2. Urea-1-carboxylate + H2O <=> 2 CO2 + 2 Ammonia (R00005, EC 3.5.1.54). Catalysed by allophanate hydrolase: atzF (MSAS_13130).
  Urea => Ammonia + HCO3-. Urea + 2 H2O <=> HCO3- + 2 Ammonia (R13420, EC 3.5.1.5). Catalysed by urease subunit alpha: ureC (MSAS_07200); urease subunit beta: ureB (MSAS_07190); urease subunit gamma: ureA (MSAS_07180).
  2-Oxoglutarate => L-Glutamate. L-Alanine + 2-Oxoglutarate <=> Pyruvate + L-Glutamate (R00258, EC 2.6.1.2). Catalysed by alanine-synthesizing transaminase: aspC (MSAS_40930).

This pathway is Arginine biosynthesis - Mycobacterium saskatchewanense.
KEGG pathway msak00220
Class: Metabolism > Amino acid metabolism

Modules complete in this genome
  Ornithine biosynthesis, glutamate => ornithine (M00028)
  Arginine biosynthesis, ornithine => arginine (M00844)
  Ornithine-ammonia cycle (M00978)
